AGORA2 Capnocytophaga sputigena ATCC 33612: Starch and sucrose metabolism
Organism: Capnocytophaga sputigena ATCC 33612
8 reactions and 7 genes.

1. 1,4-beta-D-Glucan glucohydrolase, reversible (BGLAr), EC 3.2.1.21
   cellobiose + H2O <=> 2 beta D-glucose  (cytosol)
   Genes: g.2243.peg.1151

2. beta-fructofuranosidase (FFSD), EC 3.2.1.26
   H2O + Sucrose 6-phosphate => D-Fructose + D-Glucose 6-phosphate  (cytosol)
   Genes: g.2243.peg.1406

3. glycogen phosphorylase (GLCP)
   Glycogen + phosphate => D-Glucose 1-phosphate  (cytosol)
   Genes: g.2243.peg.673

4. 3 phospho D glyceroyl phosphate alpha D glucose 1 phosphate 6 phosphotransferase (G16BPS)
   3-Phospho-D-glyceroyl phosphate + D-Glucose 1-phosphate <=> 3-Phospho-D-glycerate + Alpha-D-Glucose 1,6-bisphosphate  (cytosol)
   Genes: g.2243.peg.1279

5. Glucose-1-phosphate cytidylyltransferase (EC 2.7.7.33) (G1PCT)
   CTP + D-Glucose 1-phosphate + H+ <=> CDPglucose + Diphosphate  (cytosol)
   Genes: g.2243.peg.2575

6. Alpha-Glucosidase (MALT), EC 3.2.1.20
   H2O + Maltose => 2 D-glucose  (cytosol)
   Genes: g.2243.peg.622

7. Maltose phosphorylase (MLTP4), EC 2.4.1.8
   Maltose + phosphate <=> beta D-Glucose 1-phosphate + D-glucose  (cytosol)
   Genes: g.2243.peg.1247 and g.2243.peg.1247

8. alpha,alpha-Trehalose:orthophosphate beta-D-glucosyltransferase (TREGLUDR2), EC 2.4.1.64
   phosphate + Trehalose <=> beta D-Glucose 1-phosphate + D-glucose  (cytosol)
   Genes: g.2243.peg.1247 and g.2243.peg.1247